Threonine and Lysine Metabolism in Alteromonas macleodii ATCC 27126
Subsystem of EMBL GEMs Alteromonas macleodii ATCC 27126, a genome-scale metabolic model of Alteromonas macleodii ATCC 27126. It holds 14 reactions and 17 genes.
The model file names no subsystems; reactions are grouped by the subsystem or pathway that their identifiers have in BiGG, VMH, KEGG or MetaCyc, so a group may be only a fragment of its pathway.

1. Aspartate kinase, EC 2.7.2.4
   L-Aspartate + ATP <=> 4-Phospho-L-aspartate + ADP  (cytosol)
   Genes: lysC or thrA

2. Aspartate-semialdehyde dehydrogenase, EC 1.2.1.11
   L-Aspartate 4-semialdehyde + Nicotinamide adenine dinucleotide phosphate + Phosphate <=> 4-Phospho-L-aspartate + H+ + Nicotinamide adenine dinucleotide phosphate - reduced  (cytosol)
   Genes: asd or VYL93_RS00585

3. L-allo-threonine dehydrogenase, EC 1.1.1.381
   L-Allo-threonine + Nicotinamide adenine dinucleotide phosphate <=> L-2-Amino-3-oxobutanoate + H+ + Nicotinamide adenine dinucleotide phosphate - reduced  (cytosol)
   Genes: VYL93_RS02070 or VYL93_RS19345

4. Homoserine dehydrogenase (NADPH), EC 1.1.1.3
   L-Homoserine + Nicotinamide adenine dinucleotide phosphate <=> L-Aspartate 4-semialdehyde + H+ + Nicotinamide adenine dinucleotide phosphate - reduced  (cytosol)
   Genes: thrA

5. Dihydrodipicolinate synthase
   L-Aspartate 4-semialdehyde + Pyruvate => 2,3-Dihydrodipicolinate + H+ + 2 H2O  (cytosol)
   Genes: VYL93_RS11575 or dapA

6. Dihydrodipicolinate reductase (NADPH), EC 1.3.1.26
   2,3-Dihydrodipicolinate + H+ + Nicotinamide adenine dinucleotide phosphate - reduced => Nicotinamide adenine dinucleotide phosphate + 2,3,4,5-Tetrahydrodipicolinate  (cytosol)
   Genes: dapB

7. Tetrahydrodipicolinate succinylase, EC 2.3.1.117
   H2O + Succinyl-CoA + 2,3,4,5-Tetrahydrodipicolinate => Coenzyme A + N-Succinyl-2-L-amino-6-oxoheptanedioate  (cytosol)
   Genes: dapD

8. Succinyldiaminopimelate transaminase, EC 2.6.1.17
   2-Oxoglutarate + N-Succinyl-LL-2,6-diaminoheptanedioate <=> L-Glutamate + N-Succinyl-2-L-amino-6-oxoheptanedioate  (cytosol)
   Genes: VYL93_RS10615

9. Homoserine kinase, EC 2.7.1.39
   ATP + L-Homoserine => ADP + H+ + O-Phospho-L-homoserine  (cytosol)
   Genes: thrB

10. Threonine synthase, EC 4.2.3.1
   H2O + O-Phospho-L-homoserine => Phosphate + L-Threonine  (cytosol)
   Genes: thrC

11. Succinyl-diaminopimelate desuccinylase, EC 3.5.1.18
   H2O + N-Succinyl-LL-2,6-diaminoheptanedioate => LL-2,6-Diaminoheptanedioate + Succinate  (cytosol)
   Genes: dapE

12. Diaminopimelate epimerase, EC 5.1.1.7
   LL-2,6-Diaminoheptanedioate <=> Meso-2,6-Diaminoheptanedioate  (cytosol)
   Genes: dapF

13. Diaminopimelate decarboxylase, EC 4.1.1.20
   Meso-2,6-Diaminoheptanedioate + H+ => CO2 + L-Lysine  (cytosol)
   Genes: lysA

14. Lysine decarboxylase, EC 4.1.1.18
   H+ + L-Lysine => 1,5-Diaminopentane + CO2  (cytosol)
   Genes: VYL93_RS18605

Genes: asd, VYL93_RS00585, lysC, thrA, VYL93_RS02070, VYL93_RS19345, lysA, dapF, dapB, VYL93_RS11575, dapA, thrB, VYL93_RS18605, dapE, VYL93_RS10615, dapD, thrC